Mycolic acid biosynthesis - Luteimicrobium xylanilyticum
KEGG pathway lxl00074
Organism: Luteimicrobium xylanilyticum (Prokaryotes > Bacteria > Actinomycetota > Luteimicrobium)
Genes are placed on KEGG's reference pathway by orthology. The organism may not use every step.
Class: Metabolism > Lipid metabolism

Reactions
  Acetyl-CoA => Malonyl-CoA. ATP + Acetyl-CoA + HCO3- <=> ADP + Orthophosphate + Malonyl-CoA (R00742, EC 6.4.1.2). Catalysed by acetyl-CoA/propionyl-CoA/long-chain acyl-CoA carboxylase, biotin carboxylase, biotin carboxyl carrier protein: accC (KDY119_01178).
  Malonyl-CoA + Acyl-carrier protein => Malonyl-[acyl-carrier protein]. Malonyl-CoA + Acyl-carrier protein <=> CoA + Malonyl-[acyl-carrier protein] (R01626, EC 2.3.1.39). Catalysed by [acyl-carrier-protein] S-malonyltransferase: fabD (KDY119_02153).
  Long-chain trans-2-enoyl-[acyl-carrier protein] => Long-chain acyl-[acyl-carrier protein]. Long-chain acyl-[acyl-carrier protein] + NAD+ <=> Long-chain trans-2-enoyl-[acyl-carrier protein] + NADH + H+ (R13261, EC 1.3.1.118). Catalysed by meromycolic acid enoyl-[acyl-carrier protein] reductase: inhA (KDY119_01609).
  Very-long-chain trans-2-enoyl-[acyl-carrier protein] => Very-long-chain acyl-[acyl-carrier protein]. Very-long-chain acyl-[acyl-carrier protein] + NAD+ <=> Very-long-chain trans-2-enoyl-[acyl-carrier protein] + NADH + H+ (R13265, EC 1.3.1.118). Catalysed by meromycolic acid enoyl-[acyl-carrier protein] reductase: inhA.
  Ultra-long-chain mono-unsaturated trans-2-enoyl-[acyl-carrier protein] => Ultra-long-chain mono-unsaturated acyl-[acyl-carrier protein]. Ultra-long-chain mono-unsaturated acyl-[acyl-carrier protein] + NAD+ <=> Ultra-long-chain mono-unsaturated trans-2-enoyl-[acyl-carrier protein] + NADH + H+ (R13269, EC 1.3.1.118). Catalysed by meromycolic acid enoyl-[acyl-carrier protein] reductase: inhA.
  Ultra-long-chain di-unsaturated trans-2-enoyl-[acyl-carrier protein] => Ultra-long-chain di-unsaturated acyl-[acyl-carrier protein]. Ultra-long-chain di-unsaturated acyl-[acyl-carrier protein] + NAD+ <=> Ultra-long-chain di-unsaturated trans-2-enoyl-[acyl-carrier protein] + NADH + H+ (R13273, EC 1.3.1.118). Catalysed by meromycolic acid enoyl-[acyl-carrier protein] reductase: inhA.
  Very-long-chain acyl-CoA => Very-long-chain alpha-carboxyacyl-CoA. ATP + Very-long-chain acyl-CoA + HCO3- <=> ADP + Orthophosphate + Very-long-chain alpha-carboxyacyl-CoA (R13256, EC 6.4.1.-). Catalysed by acetyl-CoA/propionyl-CoA/long-chain acyl-CoA carboxylase, biotin carboxylase, biotin carboxyl carrier protein: accC; propionyl-CoA/long-chain acyl-CoA carboxylase carboxyl transferase subunit: pccB (KDY119_01197).
  Apo-[acyl-carrier protein] => Acyl-carrier protein. CoA + Apo-[acyl-carrier protein] <=> Adenosine 3',5'-bisphosphate + Acyl-carrier protein (R01625, EC 2.7.8.7). Catalysed by holo-[acyl-carrier protein] synthase: acpS (KDY119_00860), KDY119_02803.

Other genes on the map
  KDY119_02154: Acyl carrier protein [K02078]
